A KEGG organism pathway
Organism: Paramacrobiotus metropolitanus (Eukaryotes > Animals > other Ecdysozoa > Tardigrades)
Projected from a reference pathway through KEGG orthologs, so not all of it need apply to this organism.
Only part of this genome's gene assignments is listed here.

[Reactions]
  Globoside => Globotriaosylceramide. H2O + Globoside <=> N-Acetyl-D-galactosamine + Globotriaosylceramide (R05963, EC 3.2.1.52). Catalysed by hexosaminidase: 129584579.

The pathway described above: Glycosphingolipid biosynthesis - globo and isoglobo series - Paramacrobiotus metropolitanus
KEGG pathway pmeo00603
Class: Metabolism > Glycan biosynthesis and metabolism
